Lyases: carbon-nitrogen lyases (EC 4.3) in the metabolic network rhea_RHOBA of Rhodopirellula baltica (strain DSM 10527 / NCIMB 13988 / SH1)

- argininosuccinate lyase: H(+) + fumarate + L-arginine <=> Argininosuccinic acid [generic compartment 1]. Genes: RB10834. EC 4.3.2.1
- 7-carboxy-7-deazaguanine synthase: H(+) + 6-carboxy-5,6,7,8-tetrahydropterin <=> NH4(+) + 7-carboxy-7-carbaguanine [generic compartment 1]. Genes: RB2645. EC 4.3.99.3
- imidazole glycerol-phosphate synthase: 5-amino-1-(5-phospho-beta-D-ribosyl)imidazole-4-carboxamide + D-erythro-1-(imidazol-4-yl)glycerol 3-phosphate + H(+) + L-glutamate <=> 5-[(5-phospho-1-deoxy-D-ribulos-1-ylimino)methylamino]-1-(5-phospho-beta-D-ribosyl)imidazole-4-carboxamide + L-glutamine [generic compartment 1]. Genes: RB9372 or RB10112. EC 4.3.2.10
